Glycerophospholipid metabolism in Planosporangium mesophilum

Class: Membrane lipid metabolism. Proteins placed by automatic annotation (unreviewed entries).

Member: glycerol-3-phosphate dehydrogenase [NAD(P)(+)] (EC 1.1.1.94); glycerol-3-phosphate dehydrogenase (NAD(+)) (EC 1.1.1.8). Genes: gpsA (Pme01_03000, A0A8J3X183)
  sn-glycerol 3-phosphate + NAD(+) = dihydroxyacetone phosphate + NADH + H(+) [RHEA:11092]
  sn-glycerol 3-phosphate + NADP(+) = dihydroxyacetone phosphate + NADPH + H(+) [RHEA:11096]
